A KEGG organism pathway
Organism: Metabacillus dongyingensis (Prokaryotes > Bacteria > Bacilli > Metabacillus)
The steps and any description are KEGG's general ones. This genome's genes are matched to them by orthology.

## Reaction sequence 1
Step 1: Pyruvate => (S)-2-Acetolactate. (S)-2-Acetolactate + CO2 <=> 2 Pyruvate (R00226, EC 2.2.1.6). Catalysed by acetolactate synthase I/II/III large subunit: ilvB (K8L98_18675); acetolactate synthase I/III small subunit: ilvN (K8L98_18670).
Step 2: (S)-2-Acetolactate <=> 3-Hydroxy-3-methyl-2-oxobutanoic acid (R05071, EC 1.1.1.86). Catalysed by ketol-acid reductoisomerase: ilvC (K8L98_18665).
Step 3: 3-Hydroxy-3-methyl-2-oxobutanoic acid <=> (R)-2,3-Dihydroxy-3-methylbutanoate. (R)-2,3-Dihydroxy-3-methylbutanoate + NADP+ <=> 3-Hydroxy-3-methyl-2-oxobutanoic acid + NADPH + H+ (R04440, EC 1.1.1.86). Catalysed by ketol-acid reductoisomerase: ilvC.
- Alternative to steps 2-3: (S)-2-Acetolactate => (R)-2,3-Dihydroxy-3-methylbutanoate. (R)-2,3-Dihydroxy-3-methylbutanoate + NADP+ <=> (S)-2-Acetolactate + NADPH + H+ (R04439, EC 1.1.1.86). Catalysed by ketol-acid reductoisomerase: ilvC.
Step 4: (R)-2,3-Dihydroxy-3-methylbutanoate => 3-Methyl-2-oxobutanoic acid. (R)-2,3-Dihydroxy-3-methylbutanoate <=> 3-Methyl-2-oxobutanoic acid + H2O (R04441, EC 4.2.1.9). Catalysed by dihydroxy-acid dehydratase: ilvD (K8L98_15890).
Step 5: 3-Methyl-2-oxobutanoic acid => L-Valine. L-Valine + 2-Oxoglutarate <=> 3-Methyl-2-oxobutanoic acid + L-Glutamate (R01214, EC 2.6.1.42). Catalysed by branched-chain amino acid aminotransferase: ilvE (K8L98_18680).
Step 6: New starting compound: 2-Oxobutanoate => (S)-2-Aceto-2-hydroxybutanoate. Pyruvate + 2-Oxobutanoate <=> (S)-2-Aceto-2-hydroxybutanoate + CO2 (R08648, EC 2.2.1.6). Catalysed by acetolactate synthase I/II/III large subunit: ilvB; acetolactate synthase I/III small subunit: ilvN.
Step 7: (S)-2-Aceto-2-hydroxybutanoate <=> (R)-3-Hydroxy-3-methyl-2-oxopentanoate (R05069, EC 1.1.1.86). Catalysed by ketol-acid reductoisomerase: ilvC.
Step 8: (R)-3-Hydroxy-3-methyl-2-oxopentanoate <=> (R)-2,3-Dihydroxy-3-methylpentanoate. (R)-2,3-Dihydroxy-3-methylpentanoate + NADP+ <=> (R)-3-Hydroxy-3-methyl-2-oxopentanoate + NADPH + H+ (R05068, EC 1.1.1.86). Catalysed by ketol-acid reductoisomerase: ilvC.
Step 9: (R)-2,3-Dihydroxy-3-methylpentanoate => (S)-3-Methyl-2-oxopentanoic acid. (R)-2,3-Dihydroxy-3-methylpentanoate <=> (S)-3-Methyl-2-oxopentanoic acid + H2O (R05070, EC 4.2.1.9). Catalysed by dihydroxy-acid dehydratase: ilvD.
Step 10: (S)-3-Methyl-2-oxopentanoic acid => L-Isoleucine. L-Isoleucine + 2-Oxoglutarate <=> (S)-3-Methyl-2-oxopentanoic acid + L-Glutamate (R02199, EC 2.6.1.42). Catalysed by branched-chain amino acid aminotransferase: ilvE.

## Reaction sequence 2
Step 1: 3-Methyl-2-oxobutanoic acid + Acetyl-CoA => alpha-Isopropylmalate. alpha-Isopropylmalate + CoA <=> Acetyl-CoA + 3-Methyl-2-oxobutanoic acid + H2O (R01213, EC 2.3.3.13). Catalysed by 2-isopropylmalate synthase: K8L98_11690, K8L98_18660.
Step 2: alpha-Isopropylmalate <=> (2R,3S)-3-Isopropylmalate. alpha-Isopropylmalate <=> 2-Isopropylmaleate + H2O (R03968, EC 4.2.1.33). Catalysed by 3-isopropylmalate/(R)-2-methylmalate dehydratase large subunit: leuC (K8L98_18650); 3-isopropylmalate/(R)-2-methylmalate dehydratase small subunit: leuD (K8L98_18645). Then: (2R,3S)-3-Isopropylmalate <=> 2-Isopropylmaleate + H2O (R04001, EC 4.2.1.33). Catalysed by 3-isopropylmalate/(R)-2-methylmalate dehydratase large subunit: leuC; 3-isopropylmalate/(R)-2-methylmalate dehydratase small subunit: leuD.
Step 3: (2R,3S)-3-Isopropylmalate => 4-Methyl-2-oxopentanoate. (2R,3S)-3-Isopropylmalate + NAD+ <=> (2S)-2-Isopropyl-3-oxosuccinate + NADH + H+ (R04426, EC 1.1.1.85). Catalysed by 3-isopropylmalate dehydrogenase: leuB (K8L98_18655). Then: 4-Methyl-2-oxopentanoate + CO2 <=> (2S)-2-Isopropyl-3-oxosuccinate (R01652). Non-enzymatic.

## Reaction sequence 3 (genes listed for only part of it)
Step 1: Pyruvate => (R)-2-Methylmalate. Reaction R07399. No gene is listed for this step.
Step 2: (R)-2-Methylmalate => 2-Methylmaleate. (R)-2-Methylmalate <=> 2-Methylmaleate + H2O (R03896, EC 4.2.1.35). Catalysed by 3-isopropylmalate/(R)-2-methylmalate dehydratase large subunit: leuC; 3-isopropylmalate/(R)-2-methylmalate dehydratase small subunit: leuD.
Step 3: 2-Methylmaleate => D-erythro-3-Methylmalate. 2-Methylmaleate + H2O <=> D-erythro-3-Methylmalate (R03898, EC 4.2.1.35). Catalysed by 3-isopropylmalate/(R)-2-methylmalate dehydratase large subunit: leuC; 3-isopropylmalate/(R)-2-methylmalate dehydratase small subunit: leuD.
Step 4: D-erythro-3-Methylmalate => 2-Oxobutanoate. 2-Oxobutanoate + CO2 + NADH + H+ <=> D-erythro-3-Methylmalate + NAD+ (R00994, EC 1.1.1.85). Catalysed by 3-isopropylmalate dehydrogenase: leuB.

## Further reactions
- L-Threonine => 2-Oxobutanoate. L-Threonine <=> 2-Oxobutanoate + Ammonia (R00996, EC 4.3.1.19). Catalysed by threonine dehydratase: ilvA (K8L98_15820).
- 3-Methyl-2-oxobutanoic acid => L-Valine. L-Valine + H2O + NAD+ <=> 3-Methyl-2-oxobutanoic acid + Ammonia + NADH + H+ (R01434, EC 1.4.1.9). Catalysed by leucine dehydrogenase: bcd (K8L98_17230).
- (S)-3-Methyl-2-oxopentanoic acid => L-Isoleucine. L-Isoleucine + NAD+ + H2O <=> (S)-3-Methyl-2-oxopentanoic acid + Ammonia + NADH + H+ (R02196, EC 1.4.1.9). Catalysed by leucine dehydrogenase: bcd.
- L-Leucine <=> 4-Methyl-2-oxopentanoate. L-Leucine + H2O + NAD+ <=> 4-Methyl-2-oxopentanoate + Ammonia + NADH + H+ (R01088, EC 1.4.1.9). Catalysed by leucine dehydrogenase: bcd.
- L-Leucine <=> 4-Methyl-2-oxopentanoate. L-Leucine + 2-Oxoglutarate <=> 4-Methyl-2-oxopentanoate + L-Glutamate (R01090, EC 2.6.1.42). Catalysed by branched-chain amino acid aminotransferase: ilvE.

Name of this pathway: Valine, leucine and isoleucine biosynthesis - Metabacillus dongyingensis
KEGG pathway mdg00290
Class: Metabolism > Amino acid metabolism

## Modules complete in this genome
- Valine/isoleucine biosynthesis, pyruvate => valine / 2-oxobutanoate => isoleucine (M00019)
- Isoleucine biosynthesis, threonine => 2-oxobutanoate => isoleucine (M00570)
- Leucine biosynthesis, 2-oxoisovalerate => 2-oxoisocaproate (M00432)
